Regulon: 478281 targets
Species: Arabidopsis lyrata
Database: PlantRegMap
Method: promoter scan with the factor's binding motif, no further support

Genes with the motif in their promoter (666):
311263, 312551, 313512, 314159, 314327, 315176, 315436, 315868, 315967, 316716, 316721, 316768, 317170, 317317, 318024, 318028, 319057, 319618, 320621, 322553, 323064, 323231, 323850, 323966, 324140,
324496, 324745, 326334, 326886, 328561, 329014, 329032, 329738, 330428, 330742, 331131, 331828, 333130, 333274, 333465, 334155, 334514, 335316, 336484, 336830, 337040, 338867, 341414, 342328, 342623,
342794, 343928, 344719, 344851, 346360, 346366, 347478, 349076, 351441, 351666, 351968, 354113, 354800, 355149, 355993, 356293, 358729, 358841, 470081, 470124, 470196, 470374, 470480, 470513, 470604,
470624, 470698, 470714, 470768, 470871, 471071, 471079, 471128, 471140, 471280, 471289, 471429, 471472, 471476, 471553, 471669, 471702, 472014, 472189, 472201, 472206, 472283, 472349, 472406, 472492,
472707, 472711, 472714, 472736, 473178, 473259, 473338, 473397, 473438, 473550, 473553, 473822, 473850, 474047, 474180, 474435, 474479, 474606, 474876, 474917, 474990, 475002, 475057, 475076, 475149,
475189, 475301, 475320, 475365, 475717, 475725, 475801, 475810, 475826, 475858, 476009, 476039, 476202, 476305, 476385, 476506, 476539, 476721, 476794, 476817, 477362, 477473, 477491, 477504, 477555,
477590, 477944, 477989, 478033, 478095, 478145, 478225, 478226, 478240, 478272, 478343, 478568, 478733, 478740, 478834, 478842, 478917, 478996, 479067, 479119, 479187, 479200, 479358, 479367, 479395,
479510, 479543, 479607, 479672, 480003, 480239, 480296, 480389, 480439, 480581, 480722, 480866, 480920, 481003, 481021, 481078, 481181, 481233, 481234, 481248, 481311, 481335, 481377, 481490, 481526,
481629, 481668, 481669, 481696, 481802, 481852, 481872, 481880, 481905, 481974, 482001, 482157, 482212, 482238, 482251, 482337, 482801, 482864, 482959, 482976, 483115, 483226, 483328, 483346, 483548,
483640, 483673, 483815, 483923, 483934, 483936, 483986, 484136, 484176, 484375, 484384, 484447, 484493, 484510, 484511, 484578, 484661, 484673, 484849, 485016, 485109, 485135, 485161, 485198, 485369,
485507, 485510, 485533, 485811, 486045, 486048, 486050, 486057, 486299, 486687, 486708, 486718, 486765, 486781, 486818, 486819, 486886, 486939, 486997, 487036, 487274, 487338, 487347, 487372, 487373,
487639, 487831, 487839, 487913, 487918, 487924, 487948, 487950, 488035, 488074, 488292, 488334, 488350, 488367, 488807, 488808, 488920, 489011, 489098, 489255, 489371, 489451, 489488, 489576, 489599,
489637, 489770, 489863, 489873, 490036, 490145, 490517, 490540, 490700, 490889, 491159, 491162, 491295, 491309, 491310, 491320, 491501, 491574, 491807, 491827, 491836, 491894, 492001, 492004, 492011,
492020, 492048, 492200, 492300, 492339, 492408, 492543, 492556, 492640, 492641, 492797, 492829, 492909, 492955, 492990, 493314, 493483, 493487, 493493, 493528, 493544, 493583, 493617, 493831, 494007,
494080, 494257, 494274, 494370, 494426, 494458, 494475, 494484, 494728, 494776, 494802, 494873, 494917, 495017, 495036, 495077, 495210, 495706, 495841, 495852, 495875, 496044, 496159, 496200, 496278,
496358, 496396, 496561, 496763, 496835, 497065, 497111, 497148, 497185, 497207, 497212, 497387, 497440, 887824, 888351, 888512, 889231, 889841, 890072, 890529, 890791, 891098, 891152, 891448, 891473,
891656, 891827, 892054, 892095, 892256, 892441, 893355, 893401, 893619, 894063, 894311, 894837, 894936, 896276, 896386, 896915, 897900, 898325, 899596, 899693, 899725, 899919, 900583, 900594, 901330,
901522, 902169, 902253, 902367, 902586, 903443, 903839, 903949, 906116, 906509, 906988, 907319, 907951, 907956, 907958, 908084, 910067, 910175, 910275, 910761, 910897, 911137, 911565, 911627, 911690,
912079, 912222, 912233, 913087, 913401, 914165, 914645, 915038, 915586, 915594, 915595, 915783, 915903, 915921, 916060, 916278, 916667, 916823, 917381, 917794, 918720, 918991, 919314, 919349, 919466,
919505, 919872, 920055, 920106, 920107, 920243, 920353, 920924, 921240, 921335, 921640, 921839, 922208, 922220, 922235, 922661, 922933, 923004, 923086, 923091, 923116, 923318, 923368, 923499, 923672,
924027, 924338, 924374, 924418, 924520, 924840, 924852, 924991, 925028, 925191, 925251, 925289, 925383, 925390, 925426, 925625, 925638, 925745, 925911, 926015, 926050, 926115, 926120, 926296, 926656,
926777, 927229, 927977, 928004, 928292, 928368, 928610, 928624, 928678, 928707, 928910, 929724, 929946, 930033, 930150, 930434, 930544, 930903, 931187, 931277, 931392, 931485, 931808, 931830, 931889,
931891, 932484, 932631, 932662, 932741, 932907, 933170, 933719, 933747, 933846, 934391, 934616, 935099, 935283, 935463, 935464, 935696, 935697, 935971, 936189, 936218, 936446, 936463, 936693, 937196,
937228, 937316, 937524, 937723, 937812, 938486, 938564, 938862, 939212, 939601, 939640, 939890, 940592, 940609, 941156, 941199, 941255, 941402, 941495, 942001, 942195, 942299, 942323, 942371, 942608,
942641, 942699, 942729, 943173, 943395, 943439, 943453, 943568, 943936, 943943, 943987, 944003, 944034, 944156, 944546, 944922, 944926, 945044, 945082, 945279, 945448, 946568, 946902, 946906, 946972,
947035, 947314, 947454, 947913, 947953, 947977, 948472, 948474, 948566, 948640, 948689, 948765, 948846, 948847, 948855, 948883, 948892, 948901, 949022, 949097, 949236, 949314, 949563, 949717, 950025,
950175, 950512, 950681, 950998, 951280, 951281, 951297, 951445, 951498, 951543, 951932, 952170, 952183, 952452, 952630, 952633
